Novobiocin biosynthesis - Ruegeria conchae
KEGG pathway rcon00401
Organism: Ruegeria conchae (Prokaryotes > Bacteria > Alphaproteobacteria > Ruegeria)
Genes are placed on KEGG's reference pathway by orthology. The organism may not use every step.
Class: Metabolism > Biosynthesis of other secondary metabolites

Reactions:
L-Tyrosine <=> 3-(4-Hydroxyphenyl)pyruvate. L-Tyrosine + 2-Oxoglutarate <=> 3-(4-Hydroxyphenyl)pyruvate + L-Glutamate (R00734, EC 2.6.1.1, 2.6.1.9). Catalysed by aspartate aminotransferase: K3740_06060; aspartate aminotransferase: K3740_18810; histidinol-phosphate aminotransferase: K3740_04905, hisC (K3740_13600), K3740_13850, K3740_22470.
Prephenate => 3-(4-Hydroxyphenyl)pyruvate. Prephenate + NAD+ <=> 3-(4-Hydroxyphenyl)pyruvate + CO2 + NADH + H+ (R01728, EC 1.3.1.12). Catalysed by cyclohexadieny/prephenate dehydrogenase: K3740_13595.
